# Carbohydrate metabolism > nucleotide sugar biosynthesis > UDP-N-acetylglucosamine biosynthesis > de novo biosynthesis > glutamine:fructose-6-phosphate amidotransferase

Organism: Tripterygium wilfordii
Source: MapMan bin assignment (PLAZA 5.0)

Genes assigned to this bin (2):
- TWI18G0649
- TWI36G1545

Identifier: 3.13.9.1.1
Parent bin: Carbohydrate metabolism > nucleotide sugar biosynthesis > UDP-N-acetylglucosamine biosynthesis > de novo biosynthesis
